fatty acid elongation -- saturated

Organism: Solanum lycopersicum
Source: TomatoCyc table of 20230103 (computationally predicted pathway/genome database)

Identifier: FASYN-ELONG-PWY
Pathway class: Fatty Acid Biosynthesis
Linked pathways: an acetoacetyl-[acp] -> fatty acid biosynthesis initiation (type II)
Evidence in the reference record: experimental

Summary (from the reference record of this pathway):
The existence of this pathway in Arabidopsis is supported by literature evidence. The computational assignments of enzymes and genes to the pathway remain to be validated. Condensing enzymes, KAS I and KAS II are responsible for the elongation steps from C4 to C16, and from C16 to C18, respectively.

Steps:
1. a 2,3,4-saturated fatty acyl-[acp] + a malonyl-[acp] + H+ => a 3-oxoacyl-[acyl-carrier protein] + CO2 + a soluble [acyl-carrier protein] (EC 2.3.1.179, 2.3.1.41; 3-OXOACYL-ACP-SYNTH-RXN)
   no enzyme is linked to this step in the database
2. a 3-oxoacyl-[acyl-carrier protein] + NADPH + H+ => a (3R)-3-hydroxyacyl-[acyl-carrier protein] + NADP+ (EC 1.1.1.100; 3-OXOACYL-ACP-REDUCT-RXN)
   enzyme: 3-oxoacyl-[ACP] reductase, encoded by Solyc01g103100.3, Solyc03g111060.3, Solyc03g111070.3, Solyc03g111080.3, Solyc05g014560.3, Solyc06g071910.3, Solyc10g006860.5, Solyc10g080890.2, Solyc12g044940.2, Solyc12g100280.4
3. a (3R)-3-hydroxyacyl-[acyl-carrier protein] => a trans-2-enoyl-[acyl-carrier protein] + H2O (EC 4.2.1.59; 3-HYDROXYDECANOYL-ACP-DEHYDR-RXN)
   enzyme: 3-hydroxyacyl-[acp] dehydratase, encoded by Solyc01g105060.3
4. a trans-2-enoyl-[acyl-carrier protein] + NADH + H+ => a 2,3,4-saturated fatty acyl-[acp] + NAD+ (EC 1.3.1.9; ENOYL-ACP-REDUCT-NADH-RXN)
   enzyme: 2,3,4-saturated fatty acyl-[acp]:NAD+ oxidoreductase, encoded by Solyc01g105370.4, Solyc10g078740.2
5. NADPH + a trans-2-enoyl-[acyl-carrier protein] + H+ => a 2,3,4-saturated fatty acyl-[acp] + NADP+ (EC 1.3.1.10, 1.3.1.104, 1.3.1.39; ENOYL-ACP-REDUCT-NADPH-RXN)
   enzyme: 2,3,4-saturated fatty acyl-[acp] dehydrogenase, encoded by Solyc11g072640.3, Solyc12g096780.2
   follows step 3

Genes (15): Solyc01g103100, Solyc03g111060, Solyc03g111070, Solyc03g111080, Solyc05g014560, Solyc06g071910, Solyc10g006860, Solyc10g080890, Solyc12g044940, Solyc12g100280, Solyc01g105060, Solyc01g105370, Solyc10g078740, Solyc11g072640, Solyc12g096780
